# Nucleotide metabolism > pyrimidines > salvage pathway

Organism: Oryza brachyantha
Source: MapMan bin assignment (PLAZA 5.0)

Nucleotide metabolism > pyrimidines > salvage pathway > uridine/cytidine kinase (UCK) (4):
- LOC102723079 (uridine kinase-like protein 1, chloroplastic)
- OB02G20580
- LOC102714055 (uridine kinase-like protein 3)
- OB08G28210

Nucleotide metabolism > pyrimidines > salvage pathway > uracil phosphoribosyltransferase (UPP) (2):
LOC102722862, OB05G26580

Identifier: 6.2.2
Parent bin: Nucleotide metabolism > pyrimidines
Child terms with annotated genes: Nucleotide metabolism > pyrimidines > salvage pathway > uridine/cytidine kinase (UCK) (4); Nucleotide metabolism > pyrimidines > salvage pathway > uracil phosphoribosyltransferase (UPP) (2)
